Organism: Onchocerca flexuosa. Proteins placed by automatic annotation (unreviewed entries).

Member: thymidylate synthase (EC 2.1.1.45). Genes: X798_01994 (A0A183H103)
  dUMP + (6R)-5,10-methylene-5,6,7,8-tetrahydrofolate = 7,8-dihydrofolate + dTMP [RHEA:12104]
Other members. Genes: OFLC_LOCUS1163 (A0A3P7U0R2)

Pathway: dTTP biosynthesis (pyrimidine metabolism) in Onchocerca flexuosa.
